HSFA7/ HSFA6B-regulatory network-induced by drought and ABA.

Organism: Triticum dicoccoides
Source: Plant Reactome R-TDI-9623703

Inferred computationally, by protein orthology, from the curated rice pathway; names of forms and residue numbers follow that pathway's proteins.

Parent pathway: Response to Drought
Sub-pathways:
- Abscisic acid (ABA) mediated signaling

Members (sub-pathways included) (13): LOC119290857, LOC119295112, LOC119356011, LOC119365627, TRIDC1AG052760, TRIDC1BG060390, TRIDC1BG073860, TRIDC2AG065100, TRIDC4AG012830, TRIDC4AG037120, TRIDC5BG012340, TRIDC6AG022690, TRIDC6BG028640